Complex: Predicted complex KATNB1-MARCHF9-MTFR1L-PFDN1 and others
Organism: Homo sapiens
Complex Portal accession: CPX-12700

Components:
- PFDN6 (Prefoldin subunit 6, UniProt O15212)
- PFDN1 (Prefoldin subunit 1, UniProt O60925)
- TYMS (Thymidylate synthase, UniProt P04818)
- MARCHF9 (E3 ubiquitin-protein ligase MARCHF9, UniProt Q86YJ5)
- KATNB1 (Katanin p80 WD40 repeat-containing subunit B1, UniProt Q9BVA0)
- MTFR1L (Mitochondrial fission regulator 1-like, UniProt Q9H019)
- RC3H2 (Roquin-2, UniProt Q9HBD1)
- PFDN4 (Prefoldin subunit 4, UniProt Q9NQP4)

hu.MAP: huMAP3_09234.1
Evidence: machine learning method evidence used in automatic assertion (ECO:0008004)